Organism: Glycine max
Source: MapMan bin assignment (MapMan store resource 533)

Genes assigned to this bin (2):
- LOC100814163 (photosynthetic NDH subunit of lumenal location 3, chloroplastic)
- LOC100783530 (photosynthetic NDH subunit of lumenal location 3, chloroplastic)

MapMan bin: Photosynthesis > photophosphorylation > chlororespiration > NADH dehydrogenase-like (NDH) complex > lumen subcomplex L > component PnsL3/PQL2
Identifier: 1.1.8.1.4.3
Parent bin: Photosynthesis > photophosphorylation > chlororespiration > NADH dehydrogenase-like (NDH) complex > lumen subcomplex L
